Pathway: Terpenoid backbone biosynthesis - Enterococcus devriesei
KEGG pathway ede00900
Organism: Enterococcus devriesei (Prokaryotes > Bacteria > Bacilli > Enterococcus)
Genes are placed on KEGG's reference pathway by orthology. The organism may not use every step.
Only part of this genome's gene assignments is listed here.
Class: Metabolism > Metabolism of terpenoids and polyketides

C10-C20 isoprenoid biosynthesis, bacteria (module M00364, complete in this genome)
Step 1: Dimethylallyl diphosphate + Isopentenyl diphosphate => Geranyl diphosphate. Dimethylallyl diphosphate + Isopentenyl diphosphate <=> Diphosphate + Geranyl diphosphate (R01658, EC 2.5.1.1). Catalysed by geranylgeranyl diphosphate synthase, type II: AAEO79_09130.
Step 2: Geranyl diphosphate + Isopentenyl diphosphate => trans,trans-Farnesyl diphosphate. Geranyl diphosphate + Isopentenyl diphosphate <=> Diphosphate + trans,trans-Farnesyl diphosphate (R02003, EC 2.5.1.10). Catalysed by geranylgeranyl diphosphate synthase, type II: AAEO79_09130.
Step 3: trans,trans-Farnesyl diphosphate + Isopentenyl diphosphate => Geranylgeranyl diphosphate. trans,trans-Farnesyl diphosphate + Isopentenyl diphosphate <=> Diphosphate + Geranylgeranyl diphosphate (R02061, EC 2.5.1.29). Catalysed by geranylgeranyl diphosphate synthase, type II: AAEO79_09130.

C5 isoprenoid biosynthesis, mevalonate pathway (module M00095, partly present)
Step 1: Acetyl-CoA <=> Acetoacetyl-CoA. Reaction R00238.
Step 2: Acetoacetyl-CoA + Acetyl-CoA => (S)-3-Hydroxy-3-methylglutaryl-CoA. (S)-3-Hydroxy-3-methylglutaryl-CoA + CoA <=> Acetyl-CoA + H2O + Acetoacetyl-CoA (R01978, EC 2.3.3.10). Catalysed by hydroxymethylglutaryl-CoA synthase: AAEO79_04110.
Step 3: (S)-3-Hydroxy-3-methylglutaryl-CoA => (R)-Mevalonate. Reaction R02082.
Step 4: (R)-Mevalonate => (R)-5-Phosphomevalonate. ATP + (R)-Mevalonate <=> ADP + (R)-5-Phosphomevalonate (R02245, EC 2.7.1.36). Catalysed by mevalonate kinase: mvk (AAEO79_01195).
Step 5: (R)-5-Phosphomevalonate => (R)-5-Diphosphomevalonate. ATP + (R)-5-Phosphomevalonate <=> ADP + (R)-5-Diphosphomevalonate (R03245, EC 2.7.4.2). Catalysed by phosphomevalonate kinase: AAEO79_01185.
Step 6: (R)-5-Diphosphomevalonate => Isopentenyl diphosphate. ATP + (R)-5-Diphosphomevalonate <=> ADP + Orthophosphate + Isopentenyl diphosphate + CO2 (R01121, EC 4.1.1.33). Catalysed by diphosphomevalonate decarboxylase: mvaD (AAEO79_01190).
Step 7: Isopentenyl diphosphate <=> Dimethylallyl diphosphate (R01123, EC 5.3.3.2). Catalysed by isopentenyl-diphosphate Delta-isomerase: fni (AAEO79_01180).

Further reactions
- (S)-3-Hydroxy-3-methylglutaryl-CoA <=> (R)-Mevalonate. (R)-Mevalonate + CoA + 2 NAD+ <=> (S)-3-Hydroxy-3-methylglutaryl-CoA + 2 NADH + 2 H+ (R02081, EC 1.1.1.88). Catalysed by hydroxymethylglutaryl-CoA reductase: AAEO79_04115.
- 2-C-Methyl-D-erythritol 4-phosphate => 4-(Cytidine 5'-diphospho)-2-C-methyl-D-erythritol. 2-C-Methyl-D-erythritol 4-phosphate + CTP <=> 4-(Cytidine 5'-diphospho)-2-C-methyl-D-erythritol + Diphosphate (R05633, EC 2.7.7.60). Catalysed by 2-C-methyl-D-erythritol 4-phosphate cytidylyltransferase: AAEO79_08865.
- 4-(Cytidine 5'-diphospho)-2-C-methyl-D-erythritol => 2-Phospho-4-(cytidine 5'-diphospho)-2-C-methyl-D-erythritol. 4-(Cytidine 5'-diphospho)-2-C-methyl-D-erythritol + ATP <=> 2-Phospho-4-(cytidine 5'-diphospho)-2-C-methyl-D-erythritol + ADP (R05634, EC 2.7.1.148). Catalysed by 4-diphosphocytidyl-2-C-methyl-D-erythritol kinase: ispE (AAEO79_00565).
- trans,trans-Farnesyl diphosphate => di-trans,poly-cis-Undecaprenyl diphosphate. trans,trans-Farnesyl diphosphate + 8 Isopentenyl diphosphate <=> di-trans,poly-cis-Undecaprenyl diphosphate + 8 Diphosphate (R06447, EC 2.5.1.31). Catalysed by undecaprenyl diphosphate synthase: AAEO79_08285.

Modules complete in this genome
- C10-C20 isoprenoid biosynthesis, bacteria (M00364)
